Proqueforti (Penicillium-GEMs), a genome-scale metabolic model of Penicillium roqueforti: subsystems with one or two reactions (part 4 of 4)
The model file names no subsystems; reactions are grouped by the subsystem or pathway that their identifiers have in BiGG, VMH, KEGG or MetaCyc, so a group may be only a fragment of its pathway.

superpathway of glycerol degradation to 1,3-propanediol
- dihydroxyacetone + ATP => glycerone phosphate + H+ + ADP in the CCO-CYTOSOL. no name ENZRXN-19799, encoded by LCP9604111_2275.

coumestrol biosynthesis
- daidzein + H+ + NADPH => (S)-dihydrodaidzein + NADP+ in the CCO-CYTOSOL. no name ENZRXN-20033, encoded by LCP9604111_4179 or LCP9604111_8784.

serotonin degradation
- serotonin + H2O + oxygen => hydrogen peroxide + 5-hydroxyindole acetaldehyde + ammonium in the CCO-CYTOSOL. no name ENZRXN-16813, encoded by PROQFM164_S02g000338.

nitrate reduction III (dissimilatory)
- 2 H+ [CCO-CYTOSOL] + formate [CCO-PERI-BAC] + a menaquinone [CCO-PM-BAC-NEG] => CO2 [CCO-PERI-BAC] + H+ [CCO-PERI-BAC] + a menaquinol [CCO-PM-BAC-NEG]. formate dehydrogenase (menaquinone), encoded by PROQFM164_S06g000561.

phenylethylamine degradation I
- NAD+ + phenylacetaldehyde + H2O => NADH + 2 H+ + phenylacetate in the CCO-CYTOSOL. no name ENZRXN-17924, encoded by PROQFM164_S05g000828.

taurine degradation I
- taurine + pyruvate => L-alanine + sulfoacetaldehyde in the CCO-CYTOSOL. no name ENZRXN-3743, encoded by LCP9604111_5321.

UREA CYCLE
- ammonium + hydrogencarbonate + 2 ATP => phosphate + 2 H+ + 2 ADP + carbamoyl phosphate in the CCO-CYTOSOL. no name ENZRXN-11686, encoded by PROQFM164_S02g001644.

superpathway of L-cysteine biosynthesis (fungi)
- H2O + L-cystathionine => ammonium + L-cysteine + 2-oxobutanoate in the CCO-CYTOSOL. no name ENZRXN-22423, encoded by LCP9604111_651.
- H2O + L-cystathionine => ammonium + L-homocysteine + pyruvate in the CCO-CYTOSOL. Beta-cystathionase, encoded by PROQFM164_S01g000556.

Bisphenol degradation
- oxygen + NAD(P)H + 4-hydroxyacetophenone => 4-hydroxyphenylacetate + NAD(P)+ + H2O in the CCO-CYTOSOL. no name _1.14.13.84-RXN, encoded by LCP9604111_1531.

beta-Alanine metabolism
- NAD+ + H2O + 3-aminopropanal <=> beta-alanine + NADH + 2 H+ in the CCO-CYTOSOL. no name ENZRXN-19082, encoded by LCP9604111_1493 or PROQFM164_S02g001683 or LCP9604111_1282 or PROQFM164_S03g000469 or PROQFM164_S03g000997 or LCP9604111_3889.

L-tryptophan degradation VI (via tryptamine)
- H+ + L-tryptophan => CO2 + tryptamine in the CCO-CYTOSOL. no name ENZRXN-8282, encoded by LCP9604111_6012 or LCP9604111_6013.

glycine biosynthesis II
- a tetrahydrofolate + a [glycine-cleavage complex H protein] N6-aminomethyldihydrolipoyl-L-lysine <=> ammonium + a [glycine-cleavage complex H protein] N6-dihydrolipoyl-L-lysine + a 5,10-methylene-tetrahydrofolate in the CCO-CYTOSOL. no name ENZRXN-13782, encoded by LCP9604111_8669.

fusarin C biosynthesis
- NADPH + oxygen + H+ + 20-hydroxy-prefusarin => 20-hydroxy-13-14 epoxy-prefusarin + H2O + NADP+ in the CCO-CYTOSOL. no name ENZRXN-23927, encoded by PROQFM164_S01g002420.
- oxygen + NADPH + H+ + 20-hydroxy-13-14 epoxy-prefusarin => H2O + NADP+ + 20-hydroxy-fusarin in the CCO-CYTOSOL. no name ENZRXN-23928, encoded by PROQFM164_S01g002420.

L-threonine biosynthesis
- L-homoserine + ATP => O-phospho-L-homoserine + ADP + H+ in the CCO-CYTOSOL. no name ENZRXN-2075, encoded by LCP9604111_1614.
- O-phospho-L-homoserine + H2O => L-threonine + phosphate in the CCO-CYTOSOL. no name ENZRXN-16113, encoded by PROQFM164_S02g002151 or LCP9604111_276.

ppGpp biosynthesis
- pppGpp + H2O => phosphate + ppGpp + H+ in the CCO-CYTOSOL. no name PPPGPPHYDRO-ENZRXN, encoded by PROQFM164_S01g003470.

L-ascorbate biosynthesis IV
- L-gulono-1,4-lactone + H2O => L-gulonate + H+ in the CCO-CYTOSOL. no name ENZRXN3DJ-35469, encoded by LCP9604111_4935 or PROQFM164_S05g000653.

NAD phosphorylation and dephosphorylation
- ATP + NAD+ => H+ + ADP + NADP+ in the CCO-CYTOSOL. no name ENZRXN3O-11095, encoded by LCP9604111_2269 or LCP9604111_423.

thiamine salvage III
- thiamine + ATP => AMP + thiamine diphosphate + H+ in the CCO-CYTOSOL. no name ENZRXNQT-7161, encoded by LCP9604111_7414.

S-methyl-5'-thioadenosine degradation III
- S-methyl-5'-thioadenosine + H+ + H2O => S-methyl-5'-thioinosine + ammonium in the CCO-CYTOSOL. no name ENZRXN-18576, encoded by PROQFM164_S03g000998.

chaetoglobosin A biosynthesis
- 8,10,16-trimethyl-3-oxooctadeca-4,8,12,14,16-pentaenoyl-[acp] + NADPH + ATP + L-tryptophan => AMP + H2O + NADP+ + diphosphate + a holo-[acyl-carrier protein] + prochaetoglobosin I in the CCO-CYTOSOL. no name ENZRXN-23438, encoded by PROQFM164_S01g000001 or PROQFM164_S01g002430.

reactive oxygen species degradation
- 2 glutathione + hydrogen peroxide => glutathione disulfide + 2 H2O in the CCO-CYTOSOL. no name ENZRXN-10021, encoded by LCP9604111_2805.

anhydromuropeptides recycling I
- N-acetyl-beta-muramate 6-phosphate + H2O => N-acetyl-D-glucosamine 6-phosphate + (R)-lactate in the CCO-CYTOSOL. no name ENZRXN0-5921, encoded by PROQFM164_S03g001039.

TCA cycle IV (2-oxoglutarate decarboxylase)
- D-threo-isocitrate => succinate + glyoxylate in the CCO-CYTOSOL. no name ISOCITLYASE-ENZRXN, encoded by LCP9604111_7567.

pyrimidine nucleobases salvage II
- H+ + H2O + cytosine => uracil + ammonium in the CCO-CYTOSOL. no name ENZRXN-11345, encoded by PROQFM164_S01g000195.

4-hydroxymandelate degradation
- H+ + 2-(4-hydroxyphenyl)-2-oxoacetate => CO2 + 4-hydroxybenzaldehyde in the CCO-CYTOSOL. Hydroxybenzoylformate decarboxylase, encoded by PROQFM164_S03g001185 or PROQFM164_S04g000194.

4-aminobutanoate degradation III
- succinate semialdehyde + H2O + NAD(P)+ => NAD(P)H + succinate + 2 H+ in the CCO-CYTOSOL. no name ENZRXN-17932, encoded by PROQFM164_S01g000485.

glycerol degradation I
- ATP + glycerol => H+ + ADP + sn-glycerol 3-phosphate in the CCO-CYTOSOL. no name ENZRXN-2804, encoded by PROQFM164_S04g000275 or LCP9604111_3695.

L-tryptophan degradation XI (mammalian, via kynurenine)
- L-kynurenine + 2-oxoglutarate <=> L-glutamate + 4-(2-aminophenyl)-2,4-dioxobutanoate in the CCO-CYTOSOL. no name ENZRXN66-5319, encoded by LCP9604111_7734.

cholesterol degradation to androstenedione II (cholesterol dehydrogenase)
- (25S)-3-oxocholest-4-en-26-oyl-CoA <=> (25R)-3-oxocholest-4-en-26-oyl-CoA in the CCO-CYTOSOL. no name ENZRXN-24770, encoded by PROQFM164_S04g000707.

L-methionine degradation I (to L-homocysteine)
- H2O + S-adenosyl-L-homocysteine => adenosine + L-homocysteine in the CCO-CYTOSOL. no name ENZRXN-12143, encoded by PROQFM164_S02g000452.

L-serine biosynthesis II
- L-serine + pyruvate <=> L-alanine + hydroxypyruvate in the CCO-CYTOSOL. no name ENZRXN66-718, encoded by LCP9604111_4705.

glycogen biosynthesis II (from UDP-D-Glucose)
- UDP-alpha-D-glucose + a => UDP + an alpha-D-glucosyl-[glycogenin] + H+ in the CCO-OUT. no name ENZRXN-12145, encoded by PROQFM164_S03g000529.
- an alpha-D-glucosyl-[glycogenin] + UDP-alpha-D-glucose => (1,4-alpha-D-glucosyl)n-glucosyl glucogenin + UDP + H+ in the CCO-CYTOSOL. no name ENZRXN-12155, encoded by PROQFM164_S03g000529.

ceramide degradation
- a sphingoid base + ATP => ADP + H+ + a sphingoid 1-phosphate in the CCO-CYTOSOL. no name ENZRXN-17725, encoded by LCP9604111_1910.

pentose phosphate pathway (non-oxidative branch)
- D-sedoheptulose 7-phosphate + D-glyceraldehyde 3-phosphate <=> beta-D-fructofuranose 6-phosphate + D-erythrose 4-phosphate in the CCO-CYTOSOL. no name TRANSALDOLB-ENZRXN, encoded by LCP9604111_5633.

adenine and adenosine salvage I
- phosphate + adenosine <=> alpha-D-ribose-1-phosphate + adenine in the CCO-CYTOSOL. no name ADENPHOSPHOR-ENZRXN, encoded by LCP9604111_9004.
- 5-phospho-alpha-D-ribose 1-diphosphate + adenine => diphosphate + AMP in the CCO-CYTOSOL. no name ENZRXN3O-1487, encoded by LCP9604111_7281.

thioredoxin pathway
- H+ + NADPH + an oxidized thioredoxin => a reduced thioredoxin + NADP+ in the CCO-CYTOSOL. no name ENZRXN-17184, encoded by trr1.

thiamine diphosphate biosynthesis III (Staphylococcus)
- H2O + thiamine phosphate => phosphate + thiamine in the CCO-CYTOSOL. acid phosphatase, encoded by LCP9604111_6787.

D-threitol degradation
- D-erythrulose 4-phosphate => D-erythrose 4-phosphate in the CCO-CYTOSOL. no name ENZRXN-24854, encoded by LCP9604111_4581.

Transport, mitochondrial membrane
- tetrahydropteroyl mono-L-glutamate [CCO-CYTOSOL] <=> tetrahydropteroyl mono-L-glutamate [CCO-MIT-LUM]. tetrahydrofolate mitochondrial permease, no gene assigned.

acetyl-CoA fermentation to butanoate II
- NADPH + H+ + acetoacetyl-CoA => (3R)-3-hydroxybutanoyl-CoA + NADP+ in the CCO-CYTOSOL. no name ENZRXN-14480, encoded by LCP9604111_8329.

glyoxylate assimilation
- 3-methylfumaryl-CoA + H2O => (3S)-citramalyl-CoA in the CCO-CYTOSOL. no name ENZRXN-20220, encoded by PROQFM164_S01g001918 or LCP9604111_3086.

thiazole biosynthesis III (eukaryotes)
- a [protein]-L-cysteine + glycine + NAD+ => 2 H+ + 3 H2O + a [protein]-2-aminoprop-2-enoate + nicotinamide + 2-carboxylate-4-methyl-5-beta-(ethyl adenosine 5-diphosphate) thiazole in the CCO-CYTOSOL. thiazole synthase (eucaryotic), encoded by PROQFM164_S05g000240.
- 2-carboxylate-4-methyl-5-beta-(ethyl adenosine 5-diphosphate) thiazole + H2O => CO2 + H+ + AMP + 4-methyl-5-(2-phosphooxyethyl)thiazole in the CCO-CYTOSOL. no name ENZRXNQT-12453, encoded by PROQFM164_S05g000240.

ajmaline and sarpagine biosynthesis
- perakine + NADPH + H+ => raucaffrinoline + NADP+ in the CCO-CYTOSOL. no name ENZRXNMETA-19628, encoded by PROQFM164_S01g001232.

S-methyl-5'-thioadenosine degradation II
- S-methyl-5'-thioadenosine + phosphate => S-methyl-5-thio-alpha-D-ribose 1-phosphate + adenine in the CCO-CYTOSOL. no name ENZRXN-1482, encoded by LCP9604111_6667 or PROQFM164_S04g000115.

L-glutamate biosynthesis III
- 2-oxoglutarate + ammonium + H+ + NADPH => L-glutamate + H2O + NADP+ in the CCO-CYTOSOL. no name ENZRXN-14335, encoded by LCP9604111_1470.

alpha-cyclopiazonate biosynthesis
- dimethylallyl diphosphate + cyclo-acetoacetyl-L-tryptophan => beta-cyclopiazonate + diphosphate in the CCO-CYTOSOL. cAATRP prenyltransferase, encoded by PROQFM164_S01g003515.

nicotine degradation I (pyridine pathway)
- 2-oxoglutaramate + H2O => ammonium + 2-oxoglutarate in the CCO-CYTOSOL. no name ENZRXN-22924, encoded by PROQFM164_S07g000130.

ergothioneine biosynthesis II (fungi)
- L-cysteine + oxygen + hercynine => H2O + S-(hercyn-2-yl)-L-cysteine S-oxide in the CCO-CYTOSOL. no name ENZRXN-23077, encoded by PROQFM164_S02g001247.

propanoyl CoA degradation I
- hydrogencarbonate + ATP + propanoyl-CoA <=> phosphate + H+ + (S)-methylmalonyl-CoA + ADP in the CCO-CYTOSOL. no name ENZRXN-14490, encoded by (PROQFM164_S04g000828) and (PROQFM164_S04g000957).

pyrimidine ribonucleosides salvage III
- cytidine + H2O => D-ribofuranose + cytosine in the CCO-CYTOSOL. no name ENZRXN0-7412, encoded by LCP9604111_4899.

superpathway of pyridoxal 5'-phosphate biosynthesis and salvage
- L-glutamate + (3R)-3-hydroxy-2-oxo-4 phosphonooxybutanoate => 2-oxoglutarate + 4-phospho-hydroxy-L-threonine in the CCO-CYTOSOL. no name ENZRXN66-18859, encoded by LCP9604111_9030.

Histidine metabolism
- carnosine + S-adenosyl-L-methionine => S-adenosyl-L-homocysteine + anserine + H+ in the CCO-CYTOSOL. no name CARNOSINE-N-METHYLTRANSFERASE-RXN, encoded by LCP9604111_3922.

spermine biosynthesis
- H+ + S-adenosyl-L-methionine => S-adenosyl 3-(methylthio)propylamine + CO2 in the CCO-CYTOSOL. no name ENZRXN-11862, encoded by LCP9604111_5460.

phosphatidylcholine biosynthesis V
- S-adenosyl-L-methionine + an L-1-phosphatidylethanolamine => S-adenosyl-L-homocysteine + a phosphatidyl-N-methylethanolamine + H+ in the CCO-CYTOSOL. no name ENZRXN-19324, encoded by PROQFM164_S02g001302.

phenazine-1-carboxylate biosynthesis
- (5S,6S)-6-amino-5-hydroxycyclohexa-1,3-diene-1-carboxylate => (1R,6S)-6-amino-5-oxocyclohex-2-ene-1-carboxylate in the CCO-CYTOSOL. no name ENZRXN-14638, encoded by LCP9604111_8327.

10-trans-heptadecenoyl-CoA degradation (reductase-dependent, yeast)
- NADPH + H+ + 2-trans, 4-trans-undecadienoyl-CoA => 3-trans-undecenoyl-CoA + NADP+ in the CCO-CYTOSOL. no name ENZRXN-22019, encoded by PROQFM164_S04g000817.

superpathway of (R,R)-butanediol biosynthesis
- NAD+ + (R,R)-2,3-butanediol <=> H+ + NADH + (R)-acetoin in the CCO-CYTOSOL. no name ENZRXN-17264, encoded by PROQFM164_S02g001277.

dolichol and dolichyl phosphate biosynthesis
- (2E,6E)-farnesyl diphosphate + 13 isopentenyl diphosphate => 13 diphosphate + di-trans, poly-cis-polyprenyl diphosphate (C80) in the CCO-CYTOSOL. (2E,6E)-farnesyl diphosphate di-trans,poly-cis-polyprenyl diphosphate synthase, encoded by LCP9604111_8893 and PROQFM164_S05g000574.

L-arginine biosynthesis II (acetyl cycle)
- L-glutamate + N-acetyl-L-ornithine => L-ornithine + N-acetyl-L-glutamate in the CCO-CYTOSOL. no name ENZRXN-1202, encoded by PROQFM164_S04g000917.

2-oxoglutarate decarboxylation to succinyl-CoA
- a [2-oxoglutarate dehydrogenase E2 protein] N6-lipoyl-L-lysine + H+ + 2-oxoglutarate => a [2-oxoglutarate dehydrogenase E2 protein] N6-S-succinyldihydrolipoyl-L-lysine + CO2 in the CCO-CYTOSOL. Oxoglutarate decarboxylase, encoded by kgd1.
- a [2-oxoglutarate dehydrogenase E2 protein] N6-S-succinyldihydrolipoyl-L-lysine + CoA => a [2-oxoglutarate dehydrogenase E2 protein] N6-dihydrolipoyl-L-lysine + succinyl-CoA in the CCO-CYTOSOL. no name ENZRXN0-1320, encoded by LCP9604111_6921.

L-lysine degradation V
- oxygen + L-pipecolate => H+ + hydrogen peroxide + (S)-2,3,4,5-tetrahydropiperidine-2-carboxylate in the CCO-CYTOSOL. no name ENZRXN-12989, encoded by PROQFM164_S04g000048.
- H2O + D-lysine + oxygen => hydrogen peroxide + 2-keto-6-aminocaproate + ammonium in the CCO-CYTOSOL. no name ENZRXN-20975, encoded by PROQFM164_S05g000611.

D-galactonate degradation
- D-galactonate => H2O + 2-dehydro-3-deoxy-D-galactonate in the CCO-CYTOSOL. no name GALACTONDEHYDRAT-ENZRXN, encoded by LCP9604111_9306.

4-chlorocatechol degradation
- cis-dienelactone + H2O => 2-maleylacetate + H+ in the CCO-CYTOSOL. no name ENZRXN-16181, encoded by LCP9604111_9425.

Butanoate metabolism
- ATP + CoA + acetoacetate => AMP + acetoacetyl-CoA + diphosphate in the CCO-CYTOSOL. no name ACETOACETATE--COA-LIGASE-RXN, encoded by PROQFM164_S01g002567 or LCP9604111_2152.

ferrichrome biosynthesis
- acetyl-CoA + N5-hydroxy-L-ornithine => N5-acetyl-N5-hydroxy-L-ornithine + CoA in the CCO-CYTOSOL. no name ENZRXN-17362, encoded by LCP9604111_6203 or PROQFM164_S01g001504 or LCP9604111_8611.

ketolysis
- acetoacetate + succinyl-CoA => succinate + acetoacetyl-CoA in the CCO-CYTOSOL. no name ENZRXNI-1601, encoded by (LCP9604111_7548) and (LCP9604111_7548 or LCP9604111_6050).

superpathway of unsaturated fatty acids biosynthesis (E. coli)
- NADH + H+ + a (3E,5Z)-dodeca-3,5-dienoyl-[acp] => a (5Z)-dodec-5-enoyl-[acp] + NAD+ in the CCO-CYTOSOL. no name ENZRXN0-2882, encoded by LCP9604111_6065.

farnesylcysteine salvage pathway
- S-(2E,6E)-farnesyl-L-cysteine + oxygen + H2O => hydrogen peroxide + L-cysteine + (2E,6E)-farnesal in the CCO-CYTOSOL. no name ENZRXN-18092, encoded by PROQFM164_S03g000757.

superpathway of L-arginine and L-ornithine degradation
- H+ + L-ornithine => putrescine + CO2 in the CCO-CYTOSOL. no name ENZRXN3O-1335, encoded by PROQFM164_S01g000706.

icosapentaenoate biosynthesis V (8-desaturase, lower eukaryotes)
- H+ + malonyl-CoA + alpha-linolenoyl-CoA => CoA + 3-oxo-icosatrienoyl-CoA + CO2 in the CCO-CYTOSOL. no name ENZRXN-23329, encoded by PROQFM164_S01g003181.

Folate biosynthesis
- 4-aminobenzoate + 6-(hydroxymethyl)-7,8-dihydropterin <=> H2O + 7,8-dihydropteroate in the CCO-CYTOSOL. no name RXN-14226, encoded by PROQFM164_S01g001564.

L-dopa degradation
- L-dopa + S-adenosyl-L-methionine => H+ + 3-O-methyldopa + S-adenosyl-L-homocysteine in the CCO-CYTOSOL. no name ENZRXN-16903, encoded by PROQFM164_S04g000307 or PROQFM164_S04g000788.

neurosporaxanthin biosynthesis
- 4'-apo-beta-carotenal + NAD+ + H2O => neurosporaxanthin + NADH + 2 H+ in the CCO-CYTOSOL. no name ENZRXN-18546, encoded by PROQFM164_S05g000828.

queuosine biosynthesis
- preQ1 + a guanine34 in tRNA => a 7-aminomethyl-7-deazaguanosine34 in tRNA + guanine in the CCO-CYTOSOL. no name ENZRXN0-1641, encoded by PROQFM164_S01g000603.

L-asparagine degradation III (mammalian)
- L-aspartate + 2-oxoglutarate <=> oxaloacetate + L-glutamate in the CCO-CYTOSOL. no name ENZRXN-13124, encoded by LCP9604111_7734.

(3S)-diazinane-3-carboxylate biosynthesis
- NAD(P)H + L-ornithine + oxygen => H2O + NAD(P)+ + N5-hydroxy-L-ornithine in the CCO-CYTOSOL. no name ENZRXN-20977, encoded by PROQFM164_S01g000748.

glucose degradation (oxidative)
- D-glucono-1,5-lactone + H2O => H+ + D-gluconate in the CCO-CYTOSOL. no name GLUCONOLACT-ENZRXN, encoded by PROQFM164_S01g001167 or LCP9604111_5996.

botrydial biosynthesis
- H2O + (2E,6E)-farnesyl diphosphate => presilphiperfolan-8beta-ol + diphosphate in the CCO-CYTOSOL. no name ENZRXN-16639, encoded by PROQFM164_S01g001472.

cholesterol biosynthesis I
- zymosterol => 5alpha-cholesta-7,24-dien-3beta-ol in the CCO-CYTOSOL. no name ENZRXN66-4067, encoded by PROQFM164_S02g001606 or LCP9604111_3910.

sorgoleone biosynthesis
- oxygen + palmitoleoyl-CoA + 2 H+ + 2 a ferrocytochrome b5 => 2 H2O + 2 a ferricytochrome b5 + (9Z,12Z)-hexadeca-9,12-dienoyl-CoA in the CCO-CYTOSOL. no name ENZRXN-15165, encoded by LCP9604111_8795.

norspermidine biosynthesis
- H+ + L-2,4-diaminobutanoate => propane-1,3-diamine + CO2 in the CCO-CYTOSOL. no name ENZRXN-17667, encoded by PROQFM164_S01g000061.

Sesquiterpenoid and triterpenoid biosynthesis
- (2E,6E)-farnesyl diphosphate => aristolochene + diphosphate in the CCO-CYTOSOL. no name ENZRXN-19103, encoded by LCP9604111_1082.

Atrazine degradation
- urea <=> cyanamide + H2O in the CCO-CYTOSOL. no name CYANAMIDE-HYDRATASE-RXN, encoded by PROQFM164_S02g002196.

L-dopa and L-dopachrome biosynthesis
- L-tyrosine + oxygen => dopaquinone + H2O in the CCO-CYTOSOL. no name ENZRXN66-1711, encoded by LCP9604111_7153 or LCP9604111_46.

trehalose biosynthesis I
- D-glucopyranose 6-phosphate + UDP-alpha-D-glucose => UDP + H+ + alpha,alpha-trehalose 6-phosphate in the CCO-CYTOSOL. no name ENZRXN-6143, encoded by PROQFM164_S02g001058.

2-aminoethylphosphonate degradation III
- oxygen + (2-aminoethyl)phosphonate + 2-oxoglutarate => (2-amino-1-hydroxyethyl)phosphonate + succinate + CO2 in the CCO-CYTOSOL. no name ENZRXN-22531, encoded by LCP9604111_4993.

aerobactin biosynthesis
- acetyl-CoA + N6-Hydroxy-L-lysine => CoA + N6-acetyl-N6-hydroxy-L-lysine in the CCO-CYTOSOL. no name ENZRXN-11913, encoded by LCP9604111_6203.

4-chloro-2-methylphenoxyacetate degradation
- 2-oxoglutarate + 4-chloro-2-methylphenoxyacetate + oxygen => CO2 + 2-methyl-4-chlorophenol + glyoxylate + succinate in the CCO-CYTOSOL. no name ENZRXN-15635, encoded by LCP9604111_937 or PROQFM164_S05g000680.

superpathway of salicylate degradation
- 2 H+ + NADH + oxygen + salicylate => catechol + CO2 + H2O + NAD+ in the CCO-CYTOSOL. no name ENZRXN-15584, encoded by PROQFM164_S02g001904.

Caprolactam degradation
- N-cyclohexylformamide <=> H2O + cyclohexyl-isocyanide in the CCO-CYTOSOL. no name ENZRXN-18101, encoded by LCP9604111_3551.

L-threonine degradation III (to methylglyoxal)
- oxygen + H2O + aminoacetone => hydrogen peroxide + methylglyoxal + ammonium in the CCO-CYTOSOL. no name AMACETOXID-ENZRXN, encoded by LCP9604111_8020 or LCP9604111_1719 or LCP9604111_730 or PROQFM164_S05g000650 or LCP9604111_9078.

pyrimidine deoxyribonucleosides degradation
- thymidine + phosphate <=> thymine + 2-deoxy-alpha-D-ribose 1-phosphate in the CCO-CYTOSOL. no name THYM-PHOSPH-ENZRXN, encoded by LCP9604111_9004.
- H+ + 2'-deoxycytidine + H2O => ammonium + 2'-deoxyuridine in the CCO-CYTOSOL. no name ENZRXN66-337, encoded by LCP9604111_8898.

citrate degradation
- a citryl-[holo citrate lyase acyl-carrier protein] => H+ + an acetyl-[holo citrate lyase acyl-carrier protein] + oxaloacetate in the CCO-CYTOSOL. no name ENZRXN-19817, encoded by PROQFM164_S07g000292.

D-galactarate degradation I
- 5-dehydro-4-deoxy-D-glucarate => pyruvate + tartronate semialdehyde in the CCO-CYTOSOL. no name KDGALDOL-ENZRXN, encoded by LCP9604111_6502 or PROQFM164_S03g000036.

indole-3-acetate biosynthesis III (bacteria)
- indole-3-acetamide + H2O => indole-3-acetate + ammonium in the CCO-CYTOSOL. no name ENZRXN-16223, encoded by LCP9604111_9024.

L-glutamate biosynthesis IV
- NADH + H+ + L-glutamine + 2-oxoglutarate => 2 L-glutamate + NAD+ in the CCO-CYTOSOL. no name ENZRXN-13991, encoded by PROQFM164_S04g000448.

caffeine degradation III (bacteria, via demethylation)
- oxygen + xanthine + H2O => hydrogen peroxide + urate in the CCO-CYTOSOL. no name ENZRXN-17004, encoded by LCP9604111_3724.

vitamin E biosynthesis (tocopherols)
- oxygen + 4-hydroxyphenylpyruvate => CO2 + homogentisate in the CCO-CYTOSOL. no name ENZRXN-12555, encoded by PROQFM164_S02g000605 or PROQFM164_S04g000096 or LCP9604111_3792.

aflatoxins B1 and G1 biosynthesis
- 8-O-methylsterigmatocystin + 2 H+ + 2 NADPH + 2 oxygen => methanol + CO2 + aflatoxin B1 + H2O + 2 NADP+ in the CCO-CYTOSOL. no name ENZRXN-15085, encoded by PROQFM164_S14g000015.

pseudouridine degradation
- H2O + pseudouridine 5'-phosphate => D-ribofuranose 5-phosphate + uracil in the CCO-CYTOSOL. no name ENZRXN-15338, encoded by PROQFM164_S02g000831 or PROQFM164_S05g000180.

pyridoxal 5'-phosphate biosynthesis II
- keto-D-ribose 5-phosphate + L-glutamine + D-glyceraldehyde 3-phosphate => H+ + pyridoxal 5'-phosphate + L-glutamate + 3 H2O + phosphate in the CCO-CYTOSOL. glutamine amidotransferase subunit PdxT, encoded by (PROQFM164_S01g000855) and (PROQFM164_S04g000914).

sphingolipid biosynthesis (mammals)
- 2 a ferrocytochrome b5 + 2 H+ + a dihydroceramide + oxygen => 2 H2O + a (4E)-sphing-4-enine ceramide + 2 a ferricytochrome b5 in the CCO-CYTOSOL. no name ENZRXN66-19855, encoded by LCP9604111_7205.

mixed acid fermentation
- D-threo-isocitrate + NADP+ <=> NADPH + CO2 + 2-oxoglutarate in the CCO-CYTOSOL. no name ENZRXN66-685, encoded by LCP9604111_232.
- acetyl-CoA + oxaloacetate + Water mitochondrion => citrate + CoA + H+ in the CCO-MIT-LUM. no name, no gene assigned.

2-oxoisovalerate decarboxylation to isobutanoyl-CoA
- CoA + an [apo BCAA dehydrogenase E2 protein] N6-S-[2-methylpropanoyl]dihydrolipoyl-L-lysine => isobutanoyl-CoA + an [apo BCAA dehydrogenase E2 protein] N6-dihydrolipoyl-L-lysine in the CCO-CYTOSOL. no name ENZRXN-12523, encoded by PROQFM164_S05g000646.

diacylglycerol and triacylglycerol biosynthesis
- a 1,2-diacyl-sn-glycerol 3-phosphate + H2O => phosphate + a 1,2-diacyl-sn-glycerol in the CCO-CYTOSOL. no name ENZRXN66-7444, encoded by PROQFM164_S03g001432.

putrescine degradation V
- pyruvate + putrescine <=> L-alanine + 4-aminobutanal in the CCO-CYTOSOL. no name ENZRXN-19, encoded by LCP9604111_5321.

L-valine degradation II
- NAD+ + isobutanol <=> isobutanal + H+ + NADH in the CCO-CYTOSOL. no name ENZRXN3O-4172, encoded by PROQFM164_S02g001891 or LCP9604111_8960.

4,5-dichlorocatechol degradation
- 5-chloromaleylacetate + NADH => chloride + 2-maleylacetate + NAD+ in the CCO-CYTOSOL. no name ENZRXN-15709, encoded by PROQFM164_S03g000201.

kanamycin biosynthesis
- kanamycin B + oxygen + 2-oxoglutarate => ammonium + CO2 + 2'-dehydrokanamycin A + succinate in the CCO-CYTOSOL. no name ENZRXN-21628, encoded by LCP9604111_7957.

coniferin metabolism
- coniferin + H2O => D-glucopyranose + coniferyl alcohol in the CCO-CYTOSOL. no name ENZRXN-11952, encoded by PROQFM164_S03g001017.

glycerophosphodiester degradation
- H2O + a glycerophosphodiester => an alcohol + H+ + sn-glycerol 3-phosphate in the CCO-CYTOSOL. no name GLYCPDIESTER-PERI-ENZRXN, encoded by LCP9604111_557.

xanthine and xanthosine salvage
- 5-phospho-alpha-D-ribose 1-diphosphate + xanthine => XMP + diphosphate in the CCO-CYTOSOL. no name XANPRIBOSYLTRAN-ENZRXN, encoded by LCP9604111_3156.

D-malate degradation
- NAD+ + (R)-malate <=> CO2 + pyruvate + NADH in the CCO-CYTOSOL. no name ENZRXN0-6288, encoded by LCP9604111_6176.

superpathway of acetyl-CoA biosynthesis
- acetyl-CoA + a [pyruvate dehydrogenase E2 protein] N6-dihydrolipoyl-L-lysine => CoA + a [pyruvate dehydrogenase E2 protein] N6-S-acetyldihydrolipoyl-L-lysine in the CCO-CYTOSOL. no name ENZRXN-2907, encoded by LCP9604111_1692.

ADP-L-glycero-beta-D-manno-heptose biosynthesis
- ADP-D-glycero-beta-D-manno-heptose => ADP-L-glycero-beta-D-manno-heptose in the CCO-CYTOSOL. no name ENZRXN0-5762, encoded by PROQFM164_S01g002222.

mannitol degradation II
- ATP + D-mannopyranose => D-mannopyranose 6-phosphate + H+ + ADP in the CCO-CYTOSOL. no name MANNKIN-ENZRXN, encoded by glkA.

superpathway of (Kdo)2-lipid A biosynthesis
- D-ribulose 5-phosphate => aldehydo-D-arabinose 5-phosphate in the CCO-CYTOSOL. no name DARAB5PISOM-ENZRXN, encoded by PROQFM164_S04g000137.

cyclooctatin biosynthesis
- H+ + NADPH + oxygen + cyclooctat-9-en-7-ol => NADP+ + cyclooctat-9-en-5,7-diol + H2O in the CCO-CYTOSOL. CotB3, encoded by LCP9604111_1086.

superpathway of L-asparagine biosynthesis
- L-glutamine + ATP + H2O + L-aspartate => diphosphate + L-asparagine + AMP + L-glutamate + H+ in the CCO-CYTOSOL. no name ENZRXN-13921, encoded by LCP9604111_7211.

L-methionine degradation III
- NADH + H+ + 3-methylthiopropanal => NAD+ + methionol in the CCO-CYTOSOL. no name ENZRXN-21755, encoded by PROQFM164_S02g001891.

phospholipid remodeling (phosphatidylcholine, yeast)
- palmitoyl-CoA + 1-16:0-2-lysophosphatidylcholine <=> 1,2-dipalmitoyl-phosphatidylcholine + CoA in the CCO-CYTOSOL. no name ENZRXN-22403, encoded by LCP9604111_9042.

L-lysine degradation IV
- succinyl-CoA + glutarate => glutaryl-CoA + succinate in the CCO-CYTOSOL. no name ENZRXN-21947, encoded by PROQFM164_S03g001814.

trehalose degradation V
- alpha,alpha-trehalose + phosphate => alpha-D-glucopyranose + alpha-D-glucopyranose 1-phosphate in the CCO-CYTOSOL. no name ENZRXN-6087, encoded by PROQFM164_S03g000704.

superpathway of cholesterol degradation I (cholesterol oxidase)
- 3-oxocholest-4,24-dien-26-oyl-CoA + H2O => 24-hydroxy-3-oxocholest-4-en-26-oyl-CoA in the CCO-CYTOSOL. cholest-4,24-dien-3,27-dione-26-CoA hydratase, encoded by LCP9604111_8827 or LCP9604111_4502 or PROQFM164_S03g000898.

vindoline and vinblastine biosynthesis
- H2O + strictosidine => strictosidine-aglycone + D-glucopyranose in the CCO-CYTOSOL. no name ENZRXN-13037, encoded by PROQFM164_S03g001017.

indole-3-acetate biosynthesis II
- L-tryptophan + NADPH + oxygen => N-hydroxy-L-tryptophan + H2O + NADP+ in the CCO-CYTOSOL. CYP79B1, encoded by LCP9604111_4411 or PROQFM164_S01g002423.

oleate biosynthesis II (animals and fungi)
- 2 a ferrocytochrome b5 + stearoyl-CoA + 2 H+ + oxygen => oleoyl-CoA + 2 a ferricytochrome b5 + 2 H2O in the CCO-CYTOSOL. no name ENZRXN-15266, encoded by LCP9604111_1659 or LCP9604111_1846.

docosahexaenoate biosynthesis I (lower eukaryotes)
- a reduced electron acceptor + (2E,7Z,10Z,13Z,16Z,19Z)-docosahexaenoyl-CoA => docosapentaenoyl-CoA + an oxidized electron acceptor in the CCO-CYTOSOL. no name RXN-13445, encoded by PROQFM164_S05g000427.

D-galactose detoxification
- ATP + alpha-D-galactose => ADP + H+ + alpha-D-galactose 1-phosphate in the CCO-CYTOSOL. no name ENZRXN-9103, encoded by PROQFM164_S01g002643.
- UTP + H+ + alpha-D-galactose 1-phosphate => diphosphate + UDP-alpha-D-galactose in the CCO-CYTOSOL. no name ENZRXN-17928, encoded by LCP9604111_1395.

ubiquinol-9 biosynthesis (eukaryotic)
- S-adenosyl-L-methionine + 3,4-dihydroxy-5-all-trans-nonaprenylbenzoate => S-adenosyl-L-homocysteine + 3-methoxy-4-hydroxy-5-all-trans-nonaprenylbenzoate + H+ in the CCO-CYTOSOL. nonaprenyldihydroxybenzoate methyltransferase, encoded by PROQFM164_S04g000353.

gentisate degradation II
- H2O + 3-maleylpyruvate => H+ + pyruvate + maleate in the CCO-CYTOSOL. no name ENZRXN-16402, encoded by PROQFM164_S03g000052 or LCP9604111_6102.

D-sorbitol degradation I
- D-sorbitol + NAD+ => H+ + NADH + keto-D-fructose in the CCO-CYTOSOL. D-sorbitol 2-dehydrogenase, encoded by LCP9604111_1062.

linuron degradation
- H2O + linuron => 3,4-dichloroaniline + CO2 + N,O-dimethylhydroxylamine in the CCO-CYTOSOL. no name ENZRXN-22827, encoded by LCP9604111_8953.

capsaicin biosynthesis
- vanillin + an aminated amino group donor <=> vanillylamine + a deaminated amino group donor in the CCO-CYTOSOL. no name ENZRXN-14407, encoded by PROQFM164_S02g001741 or LCP9604111_7711 or LCP9604111_5321.

pyrimidine deoxyribonucleotides dephosphorylation
- dCTP + H2O => diphosphate + H+ + dCMP in the CCO-CYTOSOL. no name ENZRXN0-6213, encoded by LCP9604111_1590.

S-methyl-5-thio-alpha-D-ribose 1-phosphate degradation II
- methanethiol + O-acetyl-L-homoserine => L-methionine + acetate + H+ in the CCO-CYTOSOL. no name ENZRXN-21248, encoded by LCP9604111_7472.

bile acid 7beta-dehydroxylation
- NAD+ + 7beta-dihydroxy-3-oxo-5beta-cholanoyl-CoA <=> 7beta-hydroxy-3-oxochol-4-en-24-oyl-CoA + NADH + H+ in the CCO-CYTOSOL. no name ENZRXN-24552, encoded by LCP9604111_8784.

Nitrogen metabolism
- carbonic acid <=> CO2 + H2O in the CCO-CYTOSOL. no name ENZRXN0-3041, encoded by LCP9604111_3296.

mevalonate degradation
- (R)-mevalonate + CoA + 2 NAD+ => (S)-3-hydroxy-3-methylglutaryl-CoA + 2 H+ + 2 NADH in the CCO-CYTOSOL. no name ENZRXN-12270, encoded by hmg1.

sphingolipid biosynthesis (yeast)
- NADP+ + sphinganine (C20) <=> H+ + NADPH + 3-dehydrosphinganine (C20) in the CCO-CYTOSOL. no name ENZRXN-19564, encoded by ksrA.

Nicotinate and nicotinamide metabolism
- H2O + oxygen + (R)-6-hydroxynicotine => 6-hydroxypseudooxynicotine + hydrogen peroxide in the CCO-CYTOSOL. no name R-6-HYDROXYNICOTINE-OXIDASE-RXN, encoded by PROQFM164_S01g001004.

UDP-N-acetyl-D-galactosamine biosynthesis III
- H+ + N-acetyl-alpha-D-galactosamine 1-phosphate + UTP <=> UDP-N-acetyl-alpha-D-galactosamine + diphosphate in the CCO-CYTOSOL. no name RXN-13760, encoded by LCP9604111_7267.

1,3-propanediol biosynthesis (engineered)
- H+ [CCO-PERI-BAC] + D-glucopyranose [CCO-PERI-BAC] => H+ [CCO-CYTOSOL] + D-glucopyranose [CCO-CYTOSOL]. transport of D-glucose, encoded by LCP9604111_8792 or LCP9604111_1072 or LCP9604111_1390 or LCP9604111_177 or LCP9604111_8467 or LCP9604111_7959 or PROQFM164_S03g000689 or PROQFM164_S03g001771 or PROQFM164_S04g000483 or LCP9604111_8092 or PROQFM164_S06g000367.

sulfite oxidation II
- phosphate + adenosine 5'-phosphosulfate => H+ + ADP + sulfate in the CCO-CYTOSOL. no name ENZRXN-13110, encoded by LCP9604111_9561.

oxalate biosynthesis
- oxaloacetate + H2O => acetate + H+ + oxalate in the CCO-CYTOSOL. no name ENZRXN-18664, encoded by PROQFM164_S01g001008.

Amino sugar and nucleotide sugar metabolism
- a (1-5)-alpha-L-arabinan oligosaccharide + H2O => alpha-L-arabinofuranose in the CCO-CYTOSOL. no name ENZRXN-19680, encoded by LCP9604111_4823 or PROQFM164_S02g003394.

harzianum A and trichodermin biosynthesis
- NADPH + oxygen + H+ + 12,13-epoxytrichothec-9-ene => trichodermol + NADP+ + H2O in the CCO-CYTOSOL. no name ENZRXN-24251, encoded by PROQFM164_S01g002920.

incomplete reductive TCA cycle
- pyruvate + ATP + hydrogencarbonate => oxaloacetate + phosphate + ADP + H+ in the CCO-CYTOSOL. no name ENZRXN-14527, encoded by PROQFM164_S01g000682.

jasmonic acid biosynthesis
- H+ + NADPH + 12-oxo-cis-10,15-phytodienoate => NADP+ + 3-oxo-2-(cis-2'-pentenyl)-cyclopentane-1-octanoate in the CCO-CYTOSOL. no name ENZRXNQT-4922, encoded by PROQFM164_S04g001026.

Exchange reactions
- biomass extracellular [CCO-EXTRACELLULAR] => biomass boundary [CCO-BOUNDARY]. degradation of biomass, no gene assigned.